(R)-pantothenate biosynthesis in Hyphomonas pacifica

Class: Cofactor biosynthesis. Proteins placed by automatic annotation (unreviewed entries).

Sub-pathway: (R)-pantoate from 3-methyl-2-oxobutanoate
Step 1 of 2: 3-methyl-2-oxobutanoate hydroxymethyltransferase (EC 2.1.2.11). Genes: panB (HY3_16330, A0A062U132)
  (6R)-5,10-methylene-5,6,7,8-tetrahydrofolate + 3-methyl-2-oxobutanoate + H2O = 2-dehydropantoate + (6S)-5,6,7,8-tetrahydrofolate [RHEA:11824]
Step 2 of 2: 2-dehydropantoate 2-reductase (EC 1.1.1.169). Genes: HY3_14995 (A0A062TUK3)
  (R)-pantoate + NADP(+) = 2-dehydropantoate + NADPH + H(+) [RHEA:16233]

Sub-pathway: beta-alanine from L-aspartate
Step 1 of 1: aspartate 1-decarboxylase (EC 4.1.1.11). Genes: panD (HY3_15695, A0A062TQX4)
  L-aspartate + H(+) = beta-alanine + CO2 [RHEA:19497]

Sub-pathway: (R)-pantothenate from (R)-pantoate and beta-alanine
Step 1 of 1: pantoate--beta-alanine ligase (AMP-forming) (EC 6.3.2.1). Genes: panC (HY3_01115, A0A062TZB3)
  (R)-pantoate + beta-alanine + ATP = (R)-pantothenate + AMP + diphosphate + H(+) [RHEA:10912]
